Glycerophospholipid metabolism in Pseudooceanicola algae

Class: Membrane lipid metabolism. Proteins placed by automatic annotation (unreviewed entries).

Member: glycerol-3-phosphate dehydrogenase [NAD(P)(+)] (EC 1.1.1.94); glycerol-3-phosphate dehydrogenase (NAD(+)) (EC 1.1.1.8). Genes: gpsA (PSAL_027760, A0A418SFT8)
  sn-glycerol 3-phosphate + NAD(+) = dihydroxyacetone phosphate + NADH + H(+) [RHEA:11092]
  sn-glycerol 3-phosphate + NADP(+) = dihydroxyacetone phosphate + NADPH + H(+) [RHEA:11096]
